# Biotin metabolism - Xanthomonas cerealis
KEGG pathway xcs00780
Organism: Xanthomonas cerealis (Prokaryotes > Bacteria > other Gammaproteobacteria > Xanthomonas)
Genes are placed on KEGG's reference pathway by orthology. The organism may not use every step.
Only part of this genome's gene assignments is listed here.
Class: Metabolism > Metabolism of cofactors and vitamins

[Pimeloyl-ACP biosynthesis, BioC-BioH pathway, malonyl-ACP => pimeloyl-ACP (module M00572, partly present)]
1. Malonyl-[acyl-carrier protein] => Malonyl-[acp] methyl ester. Reaction R09543.
2. Malonyl-[acp] methyl ester => 3-Ketoglutaryl-[acp] methyl ester. Malonyl-[acp] methyl ester + Malonyl-[acyl-carrier protein] <=> 3-Ketoglutaryl-[acp] methyl ester + CO2 + Acyl-carrier protein (R10115, EC 2.3.1.179). Catalysed by 3-oxoacyl-[acyl-carrier-protein] synthase II: fabF (KHA79_14700).
3. 3-Ketoglutaryl-[acp] methyl ester => 3-Hydroxyglutaryl-[acp] methyl ester. Reaction R10116.
4. 3-Hydroxyglutaryl-[acp] methyl ester => Enoylglutaryl-[acp] methyl ester. 3-Hydroxyglutaryl-[acp] methyl ester <=> Enoylglutaryl-[acp] methyl ester + H2O (R10117, EC 4.2.1.59). Catalysed by 3-hydroxyacyl-[acyl-carrier-protein] dehydratase: fabZ (KHA79_07110).
5. Enoylglutaryl-[acp] methyl ester => Glutaryl-[acp] methyl ester. Reaction R10118.
6. Glutaryl-[acp] methyl ester => 3-Ketopimeloyl-[acp] methyl ester. Glutaryl-[acp] methyl ester + Malonyl-[acyl-carrier protein] <=> 3-Ketopimeloyl-[acp] methyl ester + CO2 + Acyl-carrier protein (R10119, EC 2.3.1.179). Catalysed by 3-oxoacyl-[acyl-carrier-protein] synthase II: fabF.
7. 3-Ketopimeloyl-[acp] methyl ester => 3-Hydroxypimeloyl-[acp] methyl ester. Reaction R10120.
8. 3-Hydroxypimeloyl-[acp] methyl ester => Enoylpimeloyl-[acp] methyl ester. 3-Hydroxypimeloyl-[acp] methyl ester <=> Enoylpimeloyl-[acp] methyl ester + H2O (R10121, EC 4.2.1.59). Catalysed by 3-hydroxyacyl-[acyl-carrier-protein] dehydratase: fabZ.
9. Enoylpimeloyl-[acp] methyl ester => Pimeloyl-[acyl-carrier protein] methyl ester. Reaction R10122.
10. Pimeloyl-[acyl-carrier protein] methyl ester => Pimeloyl-[acyl-carrier protein]. Pimeloyl-[acyl-carrier protein] methyl ester + H2O <=> Pimeloyl-[acyl-carrier protein] + Methanol (R09725, EC 3.1.1.85). Catalysed by pimeloyl-[acyl-carrier protein] methyl ester esterase: bioH (KHA79_01765).

[Further reactions]
- 7,8-Diaminononanoate => Dethiobiotin. ATP + 7,8-Diaminononanoate + CO2 <=> ADP + Orthophosphate + Dethiobiotin (R03182, EC 6.3.3.3). Catalysed by dethiobiotin synthetase: bioD (KHA79_16840).
- Dethiobiotin => Biotin. Dethiobiotin + Sulfur donor + 2 S-Adenosyl-L-methionine + 2 e- + 2 H+ <=> Biotin + 2 L-Methionine + 2 5'-Deoxyadenosine (R01078, EC 2.8.1.6). Catalysed by biotin synthase: bioB (KHA79_01775).
- 8-Amino-7-(carboxyamino)nonanoate => Dethiobiotin. 8-Amino-7-(carboxyamino)nonanoate + ATP <=> Dethiobiotin + ADP + Orthophosphate (R12934, EC 6.3.3.3). Catalysed by dethiobiotin synthetase: bioD.
- Biotin => Biotinyl-5'-AMP. ATP + Biotin <=> Diphosphate + Biotinyl-5'-AMP (R01074, EC 6.3.4.15). Catalysed by BirA family transcriptional regulator, biotin operon repressor / biotin---[acetyl-CoA-carboxylase] ligase: birA (KHA79_01175).
- Biotinyl-5'-AMP => Holo-[carboxylase]. Biotinyl-5'-AMP + Apo-[carboxylase] <=> AMP + Holo-[carboxylase] (R05145, EC 6.3.4.15). Catalysed by BirA family transcriptional regulator, biotin operon repressor / biotin---[acetyl-CoA-carboxylase] ligase: birA.

[Modules complete in this genome]
- Biotin biosynthesis, pimeloyl-ACP/CoA => biotin (M00123)
